# Viral life cycle - HIV-1 - Panthera pardus (leopard)
KEGG pathway ppad03250
Organism: Panthera pardus (leopard) (Eukaryotes > Animals > Mammals > Carnivora)
The steps and any description are KEGG's general ones. This genome's genes are matched to them by orthology.
Class: Genetic Information Processing > Information processing in viruses

## Interactions and regulation (reference wiring, genes placed by orthology)
* HGS binds TSG101.
* PPIA binds TNPO3.
* TNPO3 binds CPSF7/CPSF6.
* CPSF7/CPSF6 binds TNPO3.
* TNPO3 binds PPIA.
* RAN binds XPO1.
* AFF4 binds CDK9, CCNT1/CCNT2, ELL group (ELL, ELL2, ELL3, 109250494 [ELL]) and MLLT3/MLLT1.
* CDK9 phosphorylates NELFA/NELFB/NELFCD and SUPT4H1/SUPT5H.

## Genes
* FURIN (109273473): furin [K01349; EC 3.4.21.75]
* CDK9 (109250116): cyclin-dependent kinase 9 isoform X1 [K02211; EC 2.7.11.22, 2.7.11.23]
* PPIA (109267930): peptidyl-prolyl cis-trans isomerase A [K03767; EC 5.2.1.8]
* 109247710: C-C chemokine receptor type 5 [K04180]
* CXCR4 (109270372): C-X-C chemokine receptor type 4 [K04189]
* EP300 (109265617): histone acetyltransferase p300 [K04498; EC 2.3.1.48]
* CREBBP (109278438): LOW QUALITY PROTEIN: CREB-binding protein [K04498; EC 2.3.1.48]
* KAT2B (109258462): histone acetyltransferase [K06062; EC 2.3.1.48]
* KAT2A (109258521): histone acetyltransferase [K06062; EC 2.3.1.48]
* CD4 (109276110): T-cell surface glycoprotein CD4 [K06454]
* 109276152: T-cell surface glycoprotein CD4 [K06454]
* BST2 (109247574): bone marrow stromal cell antigen 2 [K06731]
* RAN (109257606): GTP-binding nuclear protein Ran [K07936]
* PIN1 (109254138): peptidyl-prolyl cis-trans isomerase NIMA-interacting 1 [K09578; EC 5.2.1.8]
* MAP1S (109247588): microtubule-associated protein 1 [K10429]
* MAP1A (109263081): microtubule-associated protein 1 [K10429]
* MAP1B (109275029): microtubule-associated protein 1 [K10429]
* SMARCB1 (109259711): SWI/SNF-related matrix-associated actin-dependent regulator of chromatin subfamily B member 1 [K11648]
* 109258054: E3 SUMO-protein ligase RanBP2 isoform X1 [K12172; EC 2.3.2.-]
* HGS (109276777): hepatocyte growth factor-regulated tyrosine kinase substrate isoform X1 [K12182]
* TSG101 (109271221): tumor susceptibility gene 101 protein isoform X1 [K12183]
* CHMP4A (109254985): charged multivesicular body protein 4a isoform X1 [K12194]
* CHMP4B (109272546): charged multivesicular body protein 4b [K12194]
* CHMP6 (109276799): charged multivesicular body protein 6 isoform X1 [K12195]
* VPS4A (109270708): vacuolar protein sorting-associated protein 4A isoform X1 [K12196]
* VPS4B (109275620): vacuolar protein sorting-associated protein 4B [K12196]
* PDCD6IP (109248713): programmed cell death 6-interacting protein isoform X1 [K12200]
* XPO1 (109256130): exportin-1 isoform X1 [K14290]
* NUP153 (109249586): nuclear pore complex protein Nup153 [K14296]
* CPSF7 (109246543): cleavage and polyadenylation specificity factor subunit 7 isoform X1 [K14398]
* CPSF6 (109270488): cleavage and polyadenylation specificity factor subunit 6 isoform X1 [K14398]
* 109249666: interferon-induced GTP-binding protein Mx [K14754]
* 109249807: interferon-induced GTP-binding protein Mx [K14754]
* SUPT4H1 (109247203): transcription elongation factor SPT4 [K15171]
* SUPT5H (109256634): transcription elongation factor SPT5 [K15172]
* NELFA (109269775): negative elongation factor A [K15179]
* NELFB (109260266): negative elongation factor B [K15180]
* NELFCD (109253462): negative elongation factor C/D [K15181]
* ELL (109247624): RNA polymerase II elongation factor ELL [K15183]
* 109250494: RNA polymerase II elongation factor ELL [K15183]
* ELL2 (109254706): RNA polymerase II elongation factor ELL [K15183]
* ELL3 (109263069): RNA polymerase II elongation factor ELL [K15183]
* AFF4 (109250875): AF4/FMR2 family member 4 [K15185]
* MLLT3 (109247055): protein AF-9 isoform X1 [K15187]
* MLLT1 (109255854): protein ENL [K15187]
* CCNT1 (109249042): cyclin-T1 [K15188]
* CCNT2 (109270095): cyclin-T2 isoform X1 [K15188]
* TNPO3 (109268968): transportin-3 [K15436]
* BICD2 (109257871): protein bicaudal D homolog 2 [K18739]
* BICD1 (109268808): protein bicaudal D homolog 1 isoform X1 [K18739]
* SAMHD1 (109272481): deoxynucleoside triphosphate triphosphohydrolase SAMHD1 isoform X1 [K22544; EC 3.1.5.-]
* PSIP1 (109247081): PC4 and SFRS1-interacting protein [K25057]
* SERINC5 (109274854): serine incorporator 5 [K25655]
* SERINC3 (109272403): serine incorporator 3 [K25661]
* FEZ1 (109257406): fasciculation and elongation protein zeta-1 isoform X1 [K25663]
* MDFIC (109248395): MyoD family inhibitor domain-containing protein [K27688]
